UDP-alpha-D-xylose biosynthesis in Chlamydomonas reinhardtii

Class: Nucleotide-sugar biosynthesis. Proteins placed by automatic annotation (unreviewed entries).

Other members. Genes: CHLRE_03g169400v5 (A8IEW6)
